Ligand: ENHO
Organism: Bos taurus
Protein name: Adropin

Receptors in cell-cell communication lists:
- GPR19: listed by ConnectomeDB2025; inferred from the human pair; PMID 28476646